Fatty acid biosynthesis in Musca domestica

Class: Lipid metabolism. Proteins placed by automatic annotation (unreviewed entries).

Member: 3-hydroxyacyl-[acyl-carrier-protein] dehydratase (EC 4.2.1.59); 3-oxoacyl-[acyl-carrier-protein] reductase (EC 1.1.1.100); beta-ketoacyl-[acyl-carrier-protein] synthase I (EC 2.3.1.41); enoyl-[acyl-carrier-protein] reductase (NADPH, Re-specific) (EC 1.3.1.39); enoyl-[acyl-carrier-protein] reductase (EC 1.3.1.104); oleoyl-[acyl-carrier-protein] hydrolase (EC 3.1.2.14); [acyl-carrier-protein] S-acetyltransferase (EC 2.3.1.38). Genes: T1PGU1
  a (3R)-hydroxyacyl-[ACP] = a (2E)-enoyl-[ACP] + H2O [RHEA:13097]
  (3R)-hydroxydecanoyl-[ACP] = (2E)-decenoyl-[ACP] + H2O [RHEA:41860]
  a (3R)-hydroxyacyl-[ACP] + NADP(+) = a 3-oxoacyl-[ACP] + NADPH + H(+) [RHEA:17397]
  a fatty acyl-[ACP] + malonyl-[ACP] + H(+) = a 3-oxoacyl-[ACP] + holo-[ACP] + CO2 [RHEA:22836]
  hexanoyl-[ACP] + malonyl-[ACP] + H(+) = 3-oxooctanoyl-[ACP] + holo-[ACP] + CO2 [RHEA:41836]
  tetradecanoyl-[ACP] + malonyl-[ACP] + H(+) = 3-oxohexadecanoyl-[ACP] + holo-[ACP] + CO2 [RHEA:41900]
  decanoyl-[ACP] + malonyl-[ACP] + H(+) = 3-oxododecanoyl-[ACP] + holo-[ACP] + CO2 [RHEA:41868]
  dodecanoyl-[ACP] + malonyl-[ACP] + H(+) = 3-oxotetradecanoyl-[ACP] + holo-[ACP] + CO2 [RHEA:41884]
  octanoyl-[ACP] + malonyl-[ACP] + H(+) = 3-oxodecanoyl-[ACP] + holo-[ACP] + CO2 [RHEA:41852]
  butanoyl-[ACP] + malonyl-[ACP] + H(+) = 3-oxohexanoyl-[ACP] + holo-[ACP] + CO2 [RHEA:41820]
  a 2,3-saturated acyl-[ACP] + NADP(+) = a (2E)-enoyl-[ACP] + NADPH + H(+) [RHEA:22564]
  (3R)-hydroxyhexadecanoyl-[ACP] = (2E)-hexadecenoyl-[ACP] + H2O [RHEA:41908]
  (3R)-hydroxytetradecanoyl-[ACP] = (2E)-tetradecenoyl-[ACP] + H2O [RHEA:41892]
  (3R)-hydroxyhexanoyl-[ACP] = (2E)-hexenoyl-[ACP] + H2O [RHEA:41828]
  3-oxodecanoyl-[ACP] + NADPH + H(+) = (3R)-hydroxydecanoyl-[ACP] + NADP(+) [RHEA:41856]
  (2E)-butenoyl-[ACP] + NADPH + H(+) = butanoyl-[ACP] + NADP(+) [RHEA:41812]
  3-oxooctanoyl-[ACP] + NADPH + H(+) = (3R)-hydroxyoctanoyl-[ACP] + NADP(+) [RHEA:41840]
  3-oxohexadecanoyl-[ACP] + NADPH + H(+) = (3R)-hydroxyhexadecanoyl-[ACP] + NADP(+) [RHEA:41904]
  3-oxobutanoyl-[ACP] + NADPH + H(+) = (3R)-hydroxybutanoyl-[ACP] + NADP(+) [RHEA:41804]
  3-oxohexanoyl-[ACP] + NADPH + H(+) = (3R)-hydroxyhexanoyl-[ACP] + NADP(+) [RHEA:41824]
  hexadecanoyl-[ACP] + malonyl-[ACP] + H(+) = 3-oxooctadecanoyl-[ACP] + holo-[ACP] + CO2 [RHEA:41916]
  (3R)-hydroxydodecanoyl-[ACP] = (2E)-dodecenoyl-[ACP] + H2O [RHEA:41876]
  (3R)-hydroxybutanoyl-[ACP] = (2E)-butenoyl-[ACP] + H2O [RHEA:41808]
  (3R)-hydroxyoctanoyl-[ACP] = (2E)-octenoyl-[ACP] + H2O [RHEA:41844]
  tetradecanoyl-[ACP] + H2O = tetradecanoate + holo-[ACP] + H(+) [RHEA:30123]
  3-oxooctadecanoyl-[ACP] + NADPH + H(+) = (3R)-hydroxyoctadecanoyl-[ACP] + NADP(+) [RHEA:41920]
  hexadecanoyl-[ACP] + H2O = hexadecanoate + holo-[ACP] + H(+) [RHEA:41932]
  (2E)-hexenoyl-[ACP] + NADPH + H(+) = hexanoyl-[ACP] + NADP(+) [RHEA:41832]
  (2E)-hexadecenoyl-[ACP] + NADPH + H(+) = hexadecanoyl-[ACP] + NADP(+) [RHEA:41912]
  (2E)-octadecenoyl-[ACP] + NADPH + H(+) = octadecanoyl-[ACP] + NADP(+) [RHEA:41928]
  (2E)-decenoyl-[ACP] + NADPH + H(+) = decanoyl-[ACP] + NADP(+) [RHEA:41864]
  (2E)-dodecenoyl-[ACP] + NADPH + H(+) = dodecanoyl-[ACP] + NADP(+) [RHEA:41880]
  acetyl-[ACP] + malonyl-[ACP] + H(+) = 3-oxobutanoyl-[ACP] + holo-[ACP] + CO2 [RHEA:41800]
  3-oxotetradecanoyl-[ACP] + NADPH + H(+) = (3R)-hydroxytetradecanoyl-[ACP] + NADP(+) [RHEA:41888]
  3-oxododecanoyl-[ACP] + NADPH + H(+) = (3R)-hydroxydodecanoyl-[ACP] + NADP(+) [RHEA:41872]
  holo-[ACP] + acetyl-CoA = acetyl-[ACP] + CoA [RHEA:41788]
  (2E)-octenoyl-[ACP] + NADPH + H(+) = octanoyl-[ACP] + NADP(+) [RHEA:41848]
  (3R)-hydroxyoctadecanoyl-[ACP] = (2E)-octadecenoyl-[ACP] + H2O [RHEA:41924]
  (2E)-tetradecenoyl-[ACP] + NADPH + H(+) = tetradecanoyl-[ACP] + NADP(+) [RHEA:41896]
Member: 3-hydroxyacyl-[acyl-carrier-protein] dehydratase (EC 4.2.1.59); 3-oxoacyl-[acyl-carrier-protein] reductase (EC 1.1.1.100); beta-ketoacyl-[acyl-carrier-protein] synthase I (EC 2.3.1.41); enoyl-[acyl-carrier-protein] reductase (NADPH, Re-specific) (EC 1.3.1.39); enoyl-[acyl-carrier-protein] reductase (EC 1.3.1.104); oleoyl-[acyl-carrier-protein] hydrolase (EC 3.1.2.14); [acyl-carrier-protein] S-acetyltransferase (EC 2.3.1.38). Genes: T1P9U1
  a (3R)-hydroxyacyl-[ACP] = a (2E)-enoyl-[ACP] + H2O [RHEA:13097]
  (3R)-hydroxydecanoyl-[ACP] = (2E)-decenoyl-[ACP] + H2O [RHEA:41860]
  a (3R)-hydroxyacyl-[ACP] + NADP(+) = a 3-oxoacyl-[ACP] + NADPH + H(+) [RHEA:17397]
  a fatty acyl-[ACP] + malonyl-[ACP] + H(+) = a 3-oxoacyl-[ACP] + holo-[ACP] + CO2 [RHEA:22836]
  decanoyl-[ACP] + malonyl-[ACP] + H(+) = 3-oxododecanoyl-[ACP] + holo-[ACP] + CO2 [RHEA:41868]
  hexanoyl-[ACP] + malonyl-[ACP] + H(+) = 3-oxooctanoyl-[ACP] + holo-[ACP] + CO2 [RHEA:41836]
  tetradecanoyl-[ACP] + malonyl-[ACP] + H(+) = 3-oxohexadecanoyl-[ACP] + holo-[ACP] + CO2 [RHEA:41900]
  octanoyl-[ACP] + malonyl-[ACP] + H(+) = 3-oxodecanoyl-[ACP] + holo-[ACP] + CO2 [RHEA:41852]
  dodecanoyl-[ACP] + malonyl-[ACP] + H(+) = 3-oxotetradecanoyl-[ACP] + holo-[ACP] + CO2 [RHEA:41884]
  butanoyl-[ACP] + malonyl-[ACP] + H(+) = 3-oxohexanoyl-[ACP] + holo-[ACP] + CO2 [RHEA:41820]
  a 2,3-saturated acyl-[ACP] + NADP(+) = a (2E)-enoyl-[ACP] + NADPH + H(+) [RHEA:22564]
  (3R)-hydroxyhexadecanoyl-[ACP] = (2E)-hexadecenoyl-[ACP] + H2O [RHEA:41908]
  3-oxohexanoyl-[ACP] + NADPH + H(+) = (3R)-hydroxyhexanoyl-[ACP] + NADP(+) [RHEA:41824]
  hexadecanoyl-[ACP] + malonyl-[ACP] + H(+) = 3-oxooctadecanoyl-[ACP] + holo-[ACP] + CO2 [RHEA:41916]
  (3R)-hydroxyoctanoyl-[ACP] = (2E)-octenoyl-[ACP] + H2O [RHEA:41844]
  3-oxobutanoyl-[ACP] + NADPH + H(+) = (3R)-hydroxybutanoyl-[ACP] + NADP(+) [RHEA:41804]
  (3R)-hydroxytetradecanoyl-[ACP] = (2E)-tetradecenoyl-[ACP] + H2O [RHEA:41892]
  3-oxooctanoyl-[ACP] + NADPH + H(+) = (3R)-hydroxyoctanoyl-[ACP] + NADP(+) [RHEA:41840]
  (3R)-hydroxyhexanoyl-[ACP] = (2E)-hexenoyl-[ACP] + H2O [RHEA:41828]
  3-oxodecanoyl-[ACP] + NADPH + H(+) = (3R)-hydroxydecanoyl-[ACP] + NADP(+) [RHEA:41856]
  (3R)-hydroxydodecanoyl-[ACP] = (2E)-dodecenoyl-[ACP] + H2O [RHEA:41876]
  (2E)-butenoyl-[ACP] + NADPH + H(+) = butanoyl-[ACP] + NADP(+) [RHEA:41812]
  (3R)-hydroxybutanoyl-[ACP] = (2E)-butenoyl-[ACP] + H2O [RHEA:41808]
  3-oxohexadecanoyl-[ACP] + NADPH + H(+) = (3R)-hydroxyhexadecanoyl-[ACP] + NADP(+) [RHEA:41904]
  tetradecanoyl-[ACP] + H2O = tetradecanoate + holo-[ACP] + H(+) [RHEA:30123]
  3-oxooctadecanoyl-[ACP] + NADPH + H(+) = (3R)-hydroxyoctadecanoyl-[ACP] + NADP(+) [RHEA:41920]
  hexadecanoyl-[ACP] + H2O = hexadecanoate + holo-[ACP] + H(+) [RHEA:41932]
  (2E)-decenoyl-[ACP] + NADPH + H(+) = decanoyl-[ACP] + NADP(+) [RHEA:41864]
  (2E)-dodecenoyl-[ACP] + NADPH + H(+) = dodecanoyl-[ACP] + NADP(+) [RHEA:41880]
  3-oxododecanoyl-[ACP] + NADPH + H(+) = (3R)-hydroxydodecanoyl-[ACP] + NADP(+) [RHEA:41872]
  (2E)-tetradecenoyl-[ACP] + NADPH + H(+) = tetradecanoyl-[ACP] + NADP(+) [RHEA:41896]
  (2E)-octenoyl-[ACP] + NADPH + H(+) = octanoyl-[ACP] + NADP(+) [RHEA:41848]
  (3R)-hydroxyoctadecanoyl-[ACP] = (2E)-octadecenoyl-[ACP] + H2O [RHEA:41924]
  (2E)-octadecenoyl-[ACP] + NADPH + H(+) = octadecanoyl-[ACP] + NADP(+) [RHEA:41928]
  acetyl-[ACP] + malonyl-[ACP] + H(+) = 3-oxobutanoyl-[ACP] + holo-[ACP] + CO2 [RHEA:41800]
  3-oxotetradecanoyl-[ACP] + NADPH + H(+) = (3R)-hydroxytetradecanoyl-[ACP] + NADP(+) [RHEA:41888]
  (2E)-hexenoyl-[ACP] + NADPH + H(+) = hexanoyl-[ACP] + NADP(+) [RHEA:41832]
  (2E)-hexadecenoyl-[ACP] + NADPH + H(+) = hexadecanoyl-[ACP] + NADP(+) [RHEA:41912]
  holo-[ACP] + acetyl-CoA = acetyl-[ACP] + CoA [RHEA:41788]
Member: very-long-chain (3R)-3-hydroxyacyl-CoA dehydratase (EC 4.2.1.134). Genes: T1PDB6
  a very-long-chain (3R)-3-hydroxyacyl-CoA = a very-long-chain (2E)-enoyl-CoA + H2O [RHEA:45812]
